AGORA2 Gracilibacillus massiliensis DSM 29726: Exchange/demand reaction
Organism: Gracilibacillus massiliensis DSM 29726
119 reactions and 109 genes.
Reactions are grouped by the subsystem they have in other AGORA2 strains.

1. Demand for ATP, Cytosolic (DM_atp_c_)
   ATP + H2O => ADP + H+ + phosphate  (cytoplasm)
   MetaNetX MNXR892

2. DNA replication (dreplication)
   => DNA replication  (cytoplasm)
   Genes: (BN3107_RS08095 and BN3107_RS09505 and BN3107_RS18980 and BN3107_RS19090 and BN3107_RS00160 and BN3107_RS10300 and BN3107_RS10295 and BN3107_RS11795 and BN3107_RS19060 and BN3107_RS10500 and (BN3107_RS07980 or BN3107_RS01610 or BN3107_RS16030) and BN3107_RS19065 and BN3107_RS19085 and BN3107_RS11885 and BN3107_RS19185 and BN3107_RS12030) or BN3107_RS09660 or BN3107_RS11550

3. Protein biosynthesis (pbiosynthesis)
   => Protein biosynthesis  (cytoplasm)
   Genes: (BN3107_RS00695 and BN3107_RS00635 and BN3107_RS12025 and BN3107_RS18920 and BN3107_RS08105 and (BN3107_RS19240 or BN3107_RS09820) and BN3107_RS00660 and BN3107_RS08185 and BN3107_RS16535 and BN3107_RS00030 and BN3107_RS12385 and BN3107_RS08940 and BN3107_RS19120 and BN3107_RS00710 and BN3107_RS00685 and BN3107_RS02960 and BN3107_RS13345 and BN3107_RS00810 and BN3107_RS00590 and BN3107_RS00655 and BN3107_RS00715 and BN3107_RS08190 and BN3107_RS09515 and BN3107_RS08625 and BN3107_RS11985 and BN3107_RS00665 and BN3107_RS00670 and BN3107_RS11500 and BN3107_RS00625 and BN3107_RS08990 and BN3107_RS12145 and BN3107_RS00690 and BN3107_RS00730 and BN3107_RS00200 and BN3107_RS07835 and BN3107_RS16485 and BN3107_RS00645 and BN3107_RS00650 and BN3107_RS10675 and BN3107_RS00700 and BN3107_RS00675 and BN3107_RS00540 and BN3107_RS00570 and BN3107_RS02965 and BN3107_RS00410 and BN3107_RS02970 and BN3107_RS09580 and BN3107_RS00640 and BN3107_RS00585 and BN3107_RS11595 and BN3107_RS08740 and BN3107_RS00680 and BN3107_RS07790 and BN3107_RS11865 and BN3107_RS09645 and BN3107_RS09650 and BN3107_RS00615 and BN3107_RS08750 and BN3107_RS08945 and BN3107_RS00580 and BN3107_RS00705 and BN3107_RS00765 and BN3107_RS00620 and BN3107_RS00545 and BN3107_RS18975 and BN3107_RS19055 and BN3107_RS11840 and BN3107_RS00735 and BN3107_RS00820 and BN3107_RS08130 and BN3107_RS18985 and BN3107_RS00630 and BN3107_RS08125 and BN3107_RS00770) or BN3107_RS00760 or BN3107_RS00260 or BN3107_RS00740 or BN3107_RS00355 or BN3107_RS00775

4. RNA transcription (rtranscription)
   => RNA transcription  (cytoplasm)
   Genes: BN3107_RS11540 and BN3107_RS18860 and BN3107_RS09665 and BN3107_RS00575 and BN3107_RS18865 and BN3107_RS19050 and (BN3107_RS00745 or BN3107_RS00750) and BN3107_RS11895 and (BN3107_RS00745 or BN3107_RS00750)

Boundary reactions, cytoplasm, leaves the system: 5-Methylthio-D-ribose; Hydroquinone; L-homocysteine; teichuronic acid (GlcA + GalNac, 45 repeating unit).

Boundary reactions, cytoplasm, both ways: 4,5-dihydroxy-2,3-pentanedione; Produced biomass; Peptidoglycan polymer (n-1 subunits).

Boundary reactions, extracellular, both ways: 1,2-Diacyl-sn-glycerol (dioctadecanoyl, n-C18:0); L-cysteate(1-); Acetate; Acetaldehyde; N-acetyl-D-glucosamine; Adenosine; D-alanine; L-alanine; L-arabinose; Arbutin; Arsenobetaine; Biotin; butanesulfonate; benzoate; Benzamide; calcium(2+); Cadmium; Choline; Choline sulfate; Chloride; Carbon dioxide; Co2+; L-Carnitine; cytosine; crotonobetaine; Cu2+; Cytidine; 2-deoxyadenosine; Deoxycytidine; Deoxyguanosine; Deoxyinosine; Deoxyuridine; ethanesulfonate; Ethanol; Fe3+; Ferrichrome; Formate; D-Fructose; Fumarate; D-Galactose; galactitol; D-Glucosamine; gamma-butyrobetaine; glycolaldehyde; D-glucose; glycine betaine; Glycerol 3-phosphate; Gly-Cys; Reduced glutathione; proton; Water; hexanesulfonate; Hg2+; L-isoleucine; Inosine; Isethionic acid; potassium; L-lactate; Lactose; Maltose; Maltohexaose; maltotriose; D-Mannose; mannotriose (beta-1,4); D-Methionine; L-methionine; L-methionine-R-sulfoxide; L-Methionine Sulfoxide; magnesium; Mn2+; D-Mannitol; 3-(n-Morpholino)Propanesulfonic Acid; methanesulfonate; Sodium; Ammonium; nickel; Nitrite; Nitrate; O2; oxalate(2-); Lead; L-phenylalanine; Protoheme; hydrogenphosphate; (R)-Pantothenate; Putrescine; D-ribose; Riboflavin; Salicin; D-glucitol; Siroheme; sulfate; Spermidine; Stachyose; Succinate; Sucrose; sulfoacetate; Taurine; Thiamin; Thymidine; Trehalose; L-tryptophan; uracil; Uridine; L-valine; Xanthine; aldehydo-D-xylose; Zinc.

Genes: BN3107_RS08095, BN3107_RS09505, BN3107_RS18980, BN3107_RS19090, BN3107_RS00160, BN3107_RS10300, BN3107_RS10295, BN3107_RS11795, BN3107_RS19060, BN3107_RS10500, BN3107_RS07980, BN3107_RS01610, BN3107_RS16030, BN3107_RS19065, BN3107_RS19085, BN3107_RS11885, BN3107_RS19185, BN3107_RS12030, BN3107_RS09660, BN3107_RS11550, BN3107_RS00695, BN3107_RS00635, BN3107_RS12025, BN3107_RS18920, BN3107_RS08105, BN3107_RS19240, BN3107_RS09820, BN3107_RS00660, BN3107_RS08185, BN3107_RS16535, BN3107_RS00030, BN3107_RS12385, BN3107_RS08940, BN3107_RS19120, BN3107_RS00710, BN3107_RS00685, BN3107_RS02960, BN3107_RS13345, BN3107_RS00810, BN3107_RS00590, BN3107_RS00655, BN3107_RS00715, BN3107_RS08190, BN3107_RS09515, BN3107_RS08625, BN3107_RS11985, BN3107_RS00665, BN3107_RS00670, BN3107_RS11500, BN3107_RS00625, BN3107_RS08990, BN3107_RS12145, BN3107_RS00690, BN3107_RS00730, BN3107_RS00200, BN3107_RS07835, BN3107_RS16485, BN3107_RS00645, BN3107_RS00650, BN3107_RS10675, BN3107_RS00700, BN3107_RS00675, BN3107_RS00540, BN3107_RS00570, BN3107_RS02965, BN3107_RS00410, BN3107_RS02970, BN3107_RS09580, BN3107_RS00640, BN3107_RS00585, BN3107_RS11595, BN3107_RS08740, BN3107_RS00680, BN3107_RS07790, BN3107_RS11865, BN3107_RS09645, BN3107_RS09650, BN3107_RS00615, BN3107_RS08750, BN3107_RS08945, BN3107_RS00580, BN3107_RS00705, BN3107_RS00765, BN3107_RS00620, BN3107_RS00545, BN3107_RS18975, BN3107_RS19055, BN3107_RS11840, BN3107_RS00735, BN3107_RS00820, BN3107_RS08130, BN3107_RS18985, BN3107_RS00630, BN3107_RS08125, BN3107_RS00770, BN3107_RS00760, BN3107_RS00260, BN3107_RS00740, BN3107_RS00355, BN3107_RS00775, BN3107_RS11540, BN3107_RS18860, BN3107_RS09665, BN3107_RS00575, BN3107_RS18865, BN3107_RS19050, BN3107_RS00745, BN3107_RS00750, BN3107_RS11895